TCA cycle in Sulfurivermis fontis JG42

Genome GCF_004001245.1 (Gammaproteobacteria); 9 of 16 orthologous groups present.

- GltA, Citrate synthase (COG0372; EC 2.3.3.16): EP379_RS03180 (WP_127475799.1, 383 aa)
- AcnB, Aconitase B (COG1049; EC 4.2.1.3): EP379_RS07455 (WP_127477209.1, 852 aa)
- Icd, Isocitrate dehydrogenase (COG0538; EC 1.1.1.42): EP379_RS07225 (WP_127477166.1, 419 aa)
- LeuB, Isocitrate dehydrogenase (COG0473; EC 1.1.1.42): EP379_RS08935 (WP_127477471.1, 354 aa)
- SucD, Succinyl-CoA synthetase, alpha subunit (COG0074; EC 6.2.1.5): EP379_RS11000 (WP_127477853.1, 289 aa)
- SucC, Succinyl-CoA synthetase, beta subunit (COG0045; EC 6.2.1.5): EP379_RS11005 (WP_127477854.1, 388 aa)
- SdhA, Succinate dehydrogenase, flavoprotein subunit (COG1053; EC 1.3.5.1): EP379_RS07305 (WP_127477181.1, 587 aa), EP379_RS13635 (WP_127478324.1, 670 aa)
- SdhB/FrdB, Succinate dehydrogenase, Fe-S protein subunit (COG0479; EC 1.3.5.1): EP379_RS07310 (WP_127477182.1, 232 aa)
- FumC, Fumarase hydratase, class II (COG0114; EC 4.2.1.2): EP379_RS12175 (WP_127478064.1, 459 aa)
Not found in this genome: AcnA (COG1048), IcdM (COG2838), SucA (COG0567), TtdA (COG1951), FumA (COG1838), Mdh (COG0039), AllD (COG2055)
